Organism: Methylobacillus flagellatus KT. Proteins placed by automatic annotation (unreviewed entries).

Sub-pathway: ADP-L-glycero-beta-D-manno-heptose from D-glycero-beta-D-manno-heptose 7-phosphate
Step 4 of 4: ADP-glyceromanno-heptose 6-epimerase (EC 5.1.3.20). Genes: hldD (Mfla_0771, Q1H398)
  ADP-D-glycero-beta-D-manno-heptose = ADP-L-glycero-beta-D-manno-heptose [RHEA:17577]

Pathway: ADP-L-glycero-beta-D-manno-heptose biosynthesis (nucleotide-sugar biosynthesis) in Methylobacillus flagellatus KT.
